Itga3
Organism: Rattus norvegicus (translated from human by orthology)
Evidence: text mining, prediction, high-throughput screens or automatic expansion of pathway diagrams; not curated as such by hand
Identifier: I4DUB5

Text-mined or predicted regulation:
Esr1 regulates transcription of Itga3 [HTRIdb, PAZAR, DoRothEA confidence D; PMID 18414489]
Hoxd3 induces transcription of Itga3 [GEREDB; PMID 10495851]
Sp3 induces transcription of Itga3 [ExTRI, GEREDB; PMID 16211576]
Spi1 induces transcription of Itga3 [ExTRI; PMID 16211576]
Transcription factors without a cited paper, each regulates transcription of Itga3: A0A8I5ZMQ8, E2f4, Egr1, Fos, Foxa1, Foxp1, Gata2, Hnf4a, Runx1, Tfap2c [PAZAR, DoRothEA confidence D]; A6HTZ6, A6I0N3, A6JMJ5, Klf5, Maz, Sox9, Tp53, Zc3h8 [ReMap, DoRothEA confidence D]